# Chromatin organisation > DNA methylation > RNA-directed DNA methylation (RdDM) pathway > DNA methylation accessory complex (DDR)

Organism: Oryza alta
Source: MapMan bin assignment (PLAZA 5.0)

Chromatin organisation > DNA methylation > RNA-directed DNA methylation (RdDM) pathway > DNA methylation accessory complex (DDR) > component DRD1 (4):
GWHGAZTO000653, GWHGAZTO022282, GWHGAZTO047370, GWHGAZTO094289

Chromatin organisation > DNA methylation > RNA-directed DNA methylation (RdDM) pathway > DNA methylation accessory complex (DDR) > component DMS3 (2):
- GWHGAZTO054078
- GWHGAZTO040441

Chromatin organisation > DNA methylation > RNA-directed DNA methylation (RdDM) pathway > DNA methylation accessory complex (DDR) > component RDM1 (2):
- GWHGAZTO039773
- GWHGAZTO088482

Identifier: 12.5.1.14
Parent bin: Chromatin organisation > DNA methylation > RNA-directed DNA methylation (RdDM) pathway
Child terms with annotated genes: Chromatin organisation > DNA methylation > RNA-directed DNA methylation (RdDM) pathway > DNA methylation accessory complex (DDR) > component DRD1 (4); Chromatin organisation > DNA methylation > RNA-directed DNA methylation (RdDM) pathway > DNA methylation accessory complex (DDR) > component DMS3 (2); Chromatin organisation > DNA methylation > RNA-directed DNA methylation (RdDM) pathway > DNA methylation accessory complex (DDR) > component RDM1 (2)
